# CD28
Organism: Gallus gallus
Protein name: T-cell-specific surface glycoprotein CD28 homolog

Ligands in cell-cell communication lists:
- CD86: listed by ConnectomeDB2025; inferred from the human pair; PMID 33363541, 7534620, 9184909
- CD88: listed by ConnectomeDB2025; inferred from the human pair; PMID 17953528, 7545666
- ICOSLG: listed by ConnectomeDB2025; inferred from the human pair; PMID 21530327